DTTP biosynthesis in Natronococcus pandeyae

Class: Pyrimidine metabolism. Proteins placed by automatic annotation (unreviewed entries).

Member: thymidylate synthase (EC 2.1.1.45). Genes: thyA (CV102_21455, A0A8J8TNF7)
  dUMP + (6R)-5,10-methylene-5,6,7,8-tetrahydrofolate = 7,8-dihydrofolate + dTMP [RHEA:12104]
